Organism: Amycolatopsis japonica. Proteins placed by automatic annotation (unreviewed entries).

Member: anhydro-N-acetylmuramic acid kinase (EC 2.7.1.170). Genes: anmK (AJAP_09585, A0A075UX74)
  1,6-anhydro-N-acetyl-beta-muramate + ATP + H2O = N-acetyl-D-muramate 6-phosphate + ADP + H(+) [RHEA:24952]

Pathway: peptidoglycan recycling (cell wall biogenesis) in Amycolatopsis japonica.
